Isopentenyl diphosphate biosynthesis via DXP pathway in Candidatus Endolissoclinum faulkneri L2

Class: Isoprenoid biosynthesis. Proteins placed by automatic annotation (unreviewed entries).

Sub-pathway: isopentenyl diphosphate from 1-deoxy-D-xylulose 5-phosphate
Step 1 of 6: 1-deoxy-D-xylulose-5-phosphate reductoisomerase (EC 1.1.1.267). Genes: dxr (A1OE_817, K7YNC8)
  2-C-methyl-D-erythritol 4-phosphate + NADP(+) = 1-deoxy-D-xylulose 5-phosphate + NADPH + H(+) [RHEA:13717]
Step 3 of 6: 4-(cytidine 5'-diphospho)-2-C-methyl-D-erythritol kinase (EC 2.7.1.148). Genes: ispE (A1OE_331, K7Z3H7)
  4-CDP-2-C-methyl-D-erythritol + ATP = 4-CDP-2-C-methyl-D-erythritol 2-phosphate + ADP + H(+) [RHEA:18437]
Step 4 of 6: 2-C-methyl-D-erythritol 2,4-cyclodiphosphate synthase (EC 4.6.1.12); 2-C-methyl-D-erythritol 4-phosphate cytidylyltransferase (EC 2.7.7.60). Genes: ispD (A1OE_1422, K7ZDK0)
  4-CDP-2-C-methyl-D-erythritol 2-phosphate = 2-C-methyl-D-erythritol 2,4-cyclic diphosphate + CMP [RHEA:23864]
  2-C-methyl-D-erythritol 4-phosphate + CTP + H(+) = 4-CDP-2-C-methyl-D-erythritol + diphosphate [RHEA:13429]
Step 5 of 6: (E)-4-hydroxy-3-methylbut-2-enyl-diphosphate synthase (flavodoxin) (EC 1.17.7.3). Genes: ispG (A1OE_702, K7YH58)
  (2E)-4-hydroxy-3-methylbut-2-enyl diphosphate + oxidized [flavodoxin] + H2O + 2 H(+) = 2-C-methyl-D-erythritol 2,4-cyclic diphosphate + reduced [flavodoxin] [RHEA:43604]
Step 6 of 6: 4-hydroxy-3-methylbut-2-enyl diphosphate reductase (EC 1.17.7.4). Genes: ispH (A1OE_13, K7Z2M7)
  isopentenyl diphosphate + 2 oxidized [2Fe-2S]-[ferredoxin] + H2O = (2E)-4-hydroxy-3-methylbut-2-enyl diphosphate + 2 reduced [2Fe-2S]-[ferredoxin] + 2 H(+) [RHEA:24488]
  dimethylallyl diphosphate + 2 oxidized [2Fe-2S]-[ferredoxin] + H2O = (2E)-4-hydroxy-3-methylbut-2-enyl diphosphate + 2 reduced [2Fe-2S]-[ferredoxin] + 2 H(+) [RHEA:24825]
